S-adenosylmethioninamine biosynthesis in Candidatus Jettenia caeni

Class: Amine and polyamine biosynthesis. Proteins placed by automatic annotation (unreviewed entries).

Sub-pathway: S-adenosylmethioninamine from S-adenosyl-L-methionine
Step 1 of 1: adenosylmethionine decarboxylase (EC 4.1.1.50). Genes: speH (KSU1_A0024, I3IGE6)
  S-adenosyl-L-methionine + H(+) = S-adenosyl 3-(methylsulfanyl)propylamine + CO2 [RHEA:15981]
